A KEGG organism pathway
Organism: Macrotis lagotis (bilby) (Eukaryotes > Animals > Mammals > other Metatheria)
Derived from the reference map by orthology, which does not show that the pathway is active here.
Only part of this genome's gene assignments is listed here.

## Reaction sequence 1 (genes listed for only part of it)
1. Dolichyl phosphate D-mannose + [Protein]-L-serine => (Man)1 (Ser/Thr)1. Dolichyl phosphate D-mannose + [Protein]-L-serine <=> Dolichyl phosphate + G13027 (R07620, EC 2.4.1.109). Catalysed by dolichyl-phosphate-mannose-protein mannosyltransferase: POMT1 (141505232), POMT2 (141522299).
2. (Man)1 (Ser/Thr)1 => (GlcNAc)1 (Man)1 (Ser/Thr)1. UDP-N-acetyl-D-glucosamine + G13027 <=> UDP + G13087 (R11407, EC 2.4.1.312). Catalysed by protein O-mannose beta-1,4-N-acetylglucosaminyltransferase: POMGNT2 (141494432).
3. (GlcNAc)1 (Man)1 (Ser/Thr)1 => O-mannose core M3. G13087 + UDP-N-acetyl-D-galactosamine <=> O-mannose core M3 + UDP (R12292, EC 2.4.1.313). Catalysed by beta-1,3-N-acetylgalactosaminyltransferase 2: B3GALNT2 (141513283).
4. O-mannose core M3 => Phospho-core M3. O-mannose core M3 + ATP <=> Phospho-core M3 + ADP (R12293, EC 2.7.1.183). Catalysed by glycoprotein-mannosyl O6-kinase: POMK (141504210).
5. New starting compound: CTP + D-Ribitol 5-phosphate => CDP-ribitol. Reaction R02921.
6. CDP-ribitol + Phospho-core M3 => (GalNAc)1 (GlcNAc)1 (Man)1 (Rib-ol)1 (P)2 (Ser/Thr)1. Phospho-core M3 + CDP-ribitol <=> G13093 + CMP (R12294, EC 2.7.8.-). Catalysed by fukutin: FKTN (141495821).
7. (GalNAc)1 (GlcNAc)1 (Man)1 (Rib-ol)1 (P)2 (Ser/Thr)1 => (GalNAc)1 (GlcNAc)1 (Man)1 (Rib-ol)2 (P)3 (Ser/Thr)1. G13093 + CDP-ribitol <=> G13094 + CMP (R12295, EC 2.7.8.-). Catalysed by fukutin-related protein: FKRP (141509570).
8. (GalNAc)1 (GlcNAc)1 (Man)1 (Rib-ol)2 (P)3 (Ser/Thr)1 => (GalNAc)1 (GlcNAc)1 (Man)1 (Rib-ol)2 (Xyl)1 (P)3 (Ser/Thr)1. UDP-D-xylose + G13094 <=> UDP + G13095 (R12244, EC 2.4.2.61). Catalysed by alpha-dystroglycan beta1,4-xylosyltransferase: RXYLT1 (141515005).
9. (GalNAc)1 (GlcNAc)1 (Man)1 (Rib-ol)2 (Xyl)1 (P)3 (Ser/Thr)1 => (GalNAc)1 (GlcA)1 (GlcNAc)1 (Man)1 (Rib-ol)2 (Xyl)1 (P)3 (Ser/Thr)1. G13095 + UDP-D-glucuronate <=> G13096 + UDP (R12296, EC 2.4.1.-). Catalysed by beta-1,4-glucuronyltransferase 1: B4GAT1 (141518729).
10. (GalNAc)1 (GlcA)1 (GlcNAc)1 (Man)1 (Rib-ol)2 (Xyl)1 (P)3 (Ser/Thr)1 => (GalNAc)1 (GlcA)1 (GlcNAc)1 (Man)1 (Rib-ol)2 (Xyl)2 (P)3 (Ser/Thr)1. G13096 + UDP-D-xylose <=> G13097 + UDP (R12297, EC 2.4.2.-). Catalysed by glycosyltransferase-like protein LARGE: LARGE2 (141518492).
11. (GalNAc)1 (GlcA)1 (GlcNAc)1 (Man)1 (Rib-ol)2 (Xyl)2 (P)3 (Ser/Thr)1 => (GalNAc)1 (GlcA)2 (GlcNAc)1 (Man)1 (Rib-ol)2 (Xyl)2 (P)3 (Ser/Thr)1. G13097 + UDP-D-glucuronate <=> G13098 + UDP (R12298, EC 2.4.1.-). Catalysed by glycosyltransferase-like protein LARGE: LARGE2.

## Further reactions
- (Man)1 (Ser/Thr)1 => (GlcNAc)1 (Man)1 (Ser/Thr)1. UDP-N-acetyl-D-glucosamine + G13027 <=> UDP + G13026 (R07619, EC 2.4.1.-). Catalysed by beta-1,2-N-acetylglucosaminyltransferase: POMGNT1 (141512530).
- (GlcNAc)1 (Man)1 (Ser/Thr)1 => (GlcNAc)2 (Man)1 (Ser/Thr)1. UDP-N-acetyl-D-glucosamine + G13026 <=> UDP + G13028 (R07621, EC 2.4.1.-). Catalysed by mannosyl alpha-1,6-glycoprotein beta-1,6-N-acetyl-glucosaminyltransferase, isozyme B: MGAT5B (141512102).

## Other genes on the map
- B3GAT1 (141508027): galactosylgalactosylxylosylprotein 3-beta-glucuronosyltransferase 1 [K00735; EC 2.4.1.135]
- ST3GAL3 (141512575): N-acetyllactosaminide alpha-2,3-sialyltransferase (sialyltransferase 6) [K00781; EC 2.4.3.6]
- FUT9 (141487701): 4-galactosyl-N-acetylglucosaminide 3-alpha-L-fucosyltransferase [K03663; EC 2.4.1.152]
- 141488716: 4-galactosyl-N-acetylglucosaminide 3-alpha-L-fucosyltransferase [K03663; EC 2.4.1.152]
- B4GALT1 (141498995): beta-1,4-galactosyltransferase 1 [K07966; EC 2.4.1.22, 2.4.1.90, 2.4.1.38, 2.4.1.-]
- B4GALT2 (141512570): beta-1,4-galactosyltransferase 2 [K07967; EC 2.4.1.22, 2.4.1.90, 2.4.1.38, 2.4.1.-]
- B4GALT3 (141488230): beta-1,4-galactosyltransferase 3 [K07968; EC 2.4.1.90, 2.4.1.38, 2.4.1.-]
- 141509746: beta-1,4-galactosyltransferase 3 [K07968; EC 2.4.1.90, 2.4.1.38, 2.4.1.-]
- CHST10 (141506745): carbohydrate 3-sulfotransferase 10 [K09674; EC 2.8.2.-]
- B3GAT2 (141523814): galactosylgalactosylxylosylprotein 3-beta-glucuronosyltransferase 2 [K10157; EC 2.4.1.135]

The pathway described above: Mannose type O-glycan biosynthesis - Macrotis lagotis (bilby)
KEGG pathway mlao00515
Class: Metabolism > Glycan biosynthesis and metabolism
